MapMan bin: Vesicle trafficking > post-Golgi trafficking > coat protein recruiting > ARF-GTPase guanyl-nucleotide exchange > ARF-GEF factor (BIG)
Species: Amborella trichopoda
Database: MapMan bin assignment (PLAZA 5.0)
Identifier: 22.3.2.2.2
Parent bin: Vesicle trafficking > post-Golgi trafficking > coat protein recruiting > ARF-GTPase guanyl-nucleotide exchange

Genes assigned to this bin (3):
- ATR0006G069
- ATR0810G017
- ATR0605G087
